A KEGG organism pathway
Organism: Prescottella soli (Prokaryotes > Bacteria > Actinomycetota > Prescottella)
Derived from the reference map by orthology, which does not show that the pathway is active here.
Only part of this genome's gene assignments is listed here.

## Reaction sequence 1 (genes listed for only part of it)
Step 1: Catechol => cis,cis-Muconate. Reaction R00817.
Step 2: cis,cis-Muconate <=> (S)-5-Oxo-2,5-dihydrofuran-2-acetate. Reaction R06989.
Step 3: (S)-5-Oxo-2,5-dihydrofuran-2-acetate <=> 2-Oxo-2,3-dihydrofuran-5-acetate (R06990, EC 5.3.3.4). Catalysed by muconolactone D-isomerase: catC (ABI214_06090).
Step 4: 2-Oxo-2,3-dihydrofuran-5-acetate => 3-Oxoadipate. 2-Oxo-2,3-dihydrofuran-5-acetate + H2O <=> 3-Oxoadipate (R02991, EC 3.1.1.24). Catalysed by 3-oxoadipate enol-lactonase / 4-carboxymuconolactone decarboxylase: pcaD (ABI214_21440).

## Further reactions
Cyclohexane-1-carboxylate => trans-4-Hydroxycyclohexanecarboxylate. Cyclohexane-1-carboxylate + 2 Reduced ferredoxin + Oxygen + 2 H+ <=> trans-4-Hydroxycyclohexanecarboxylate + 2 Oxidized ferredoxin + H2O (R13327, EC 1.14.15.40). Catalysed by 3-phenylpropionate/trans-cinnamate dioxygenase ferredoxin reductase component: ABI214_16520; ferredoxin, 2Fe-2S: ABI214_20440.
4-Hydroxy-2-oxopentanoate => Acetaldehyde + Pyruvate. Acetaldehyde + Pyruvate <=> 4-Hydroxy-2-oxopentanoate (R00750, EC 4.1.3.39). Catalysed by 4-hydroxy 2-oxovalerate aldolase: dmpG (ABI214_10435), dmpG (ABI214_23480).
Acetaldehyde <=> Acetyl-CoA. Acetaldehyde + CoA + NAD+ <=> Acetyl-CoA + NADH + H+ (R00228, EC 1.2.1.10). Catalysed by acetaldehyde dehydrogenase: ABI214_10440.
2-Maleylacetate => 3-Oxoadipate. 3-Oxoadipate + NAD+ <=> 2-Maleylacetate + NADH + H+ (R02988, EC 1.3.1.32). Catalysed by maleylacetate reductase: ABI214_07980.
3-Oxoadipyl-CoA => Succinyl-CoA + Acetyl-CoA. Succinyl-CoA + Acetyl-CoA <=> CoA + 3-Oxoadipyl-CoA (R00829, EC 2.3.1.16). Catalysed by acetyl-CoA acyltransferase: ABI214_16680.
2-Maleylacetate => 3-Oxoadipate. 3-Oxoadipate + NADP+ <=> 2-Maleylacetate + NADPH + H+ (R02989, EC 1.3.1.32). Catalysed by maleylacetate reductase: ABI214_07980.
3,4-Dihydroxybenzoate => 3-Carboxy-cis,cis-muconate. 3,4-Dihydroxybenzoate + Oxygen <=> 3-Carboxy-cis,cis-muconate (R01631, EC 1.13.11.3). Catalysed by protocatechuate 3,4-dioxygenase, alpha subunit: pcaG (ABI214_12390), pcaG (ABI214_21450); protocatechuate 3,4-dioxygenase, beta subunit: pcaH (ABI214_12395), pcaH (ABI214_21455).
3-Carboxy-cis,cis-muconate => 2-Carboxy-2,5-dihydro-5-oxofuran-2-acetate. 2-Carboxy-2,5-dihydro-5-oxofuran-2-acetate <=> 3-Carboxy-cis,cis-muconate (R03307, EC 5.5.1.2). Catalysed by 3-carboxy-cis,cis-muconate cycloisomerase: pcaB (ABI214_21445).
2-Carboxy-2,5-dihydro-5-oxofuran-2-acetate <=> 2-Oxo-2,3-dihydrofuran-5-acetate. 2-Carboxy-2,5-dihydro-5-oxofuran-2-acetate <=> 2-Oxo-2,3-dihydrofuran-5-acetate + CO2 (R03470, EC 4.1.1.44). Catalysed by 3-oxoadipate enol-lactonase / 4-carboxymuconolactone decarboxylase: pcaD.
3-Hydroxypimeloyl-CoA => 3-Oxopimeloyl-CoA. 3-Hydroxypimeloyl-CoA + NAD+ <=> 3-Oxopimeloyl-CoA + NADH + H+ (R05305, EC 1.1.1.35). Catalysed by 3-hydroxyacyl-CoA dehydrogenase / enoyl-CoA hydratase / 3-hydroxybutyryl-CoA epimerase: ABI214_11985.
3-Oxopimeloyl-CoA => Glutaryl-CoA. 3-Oxopimeloyl-CoA + CoA <=> Glutaryl-CoA + Acetyl-CoA (R05586, EC 2.3.1.16). Catalysed by acetyl-CoA acyltransferase: ABI214_16680.
Crotonoyl-CoA => (S)-3-Hydroxybutanoyl-CoA. (S)-3-Hydroxybutanoyl-CoA <=> Crotonoyl-CoA + H2O (R03026, EC 4.2.1.17). Catalysed by enoyl-CoA hydratase: ABI214_06020; 3-hydroxyacyl-CoA dehydrogenase / enoyl-CoA hydratase / 3-hydroxybutyryl-CoA epimerase: ABI214_11985.
Acetoacetyl-CoA => Acetyl-CoA. 2 Acetyl-CoA <=> CoA + Acetoacetyl-CoA (R00238, EC 2.3.1.16, 2.3.1.9). Catalysed by acetyl-CoA C-acetyltransferase: ABI214_03145, ABI214_05110, ABI214_08760, ABI214_10385, ABI214_16085; acetyl-CoA acyltransferase: ABI214_16680.

This pathway is Benzoate degradation - Prescottella soli.
KEGG pathway psow00362
Class: Metabolism > Xenobiotics biodegradation and metabolism

## Modules complete in this genome
Catechol ortho-cleavage, catechol => 3-oxoadipate (M00568)
